# Phosphonate and phosphinate metabolism - Haemaphysalis longicornis (longhorned tick)
KEGG pathway hlg00440
Organism: Haemaphysalis longicornis (longhorned tick) (Eukaryotes > Animals > other Arthropods > Chelicerates)
The steps and any description are KEGG's general ones. This genome's genes are matched to them by orthology.
Only part of this genome's gene assignments is listed here.
Class: Metabolism > Metabolism of other amino acids

## Reactions
- 2-Aminoethylphosphonate => CMP-2-aminoethylphosphonate. CTP + 2-Aminoethylphosphonate <=> Diphosphate + CMP-2-aminoethylphosphonate (R04247, EC 2.7.7.14). Catalysed by ethanolamine-phosphate cytidylyltransferase: Pect (144137817).
